One subsystem of EMBL GEMs Salinicoccus luteus DSM 17002, a genome-scale metabolic model of Salinicoccus luteus DSM 17002: 4 reactions and 3 genes.
The model file names no subsystems; reactions are grouped by the subsystem or pathway that their identifiers have in BiGG, VMH, KEGG or MetaCyc, so a group may be only a fragment of its pathway.

- DCMP + H+ + H2O <=> DUMP + Ammonium in the cytosol. DCMP deaminase (EC 3.5.4.12), encoded by WP_031548986.1.
- Cytosine + Alpha-D-Ribose 1-phosphate => Cytidine + Phosphate in the cytosol. Pyrimidine-nucleoside phosphorylase (cytosine) (EC 2.4.2.2), encoded by WP_031547644.1.
- Cytidine + ITP => CMP + H+ + IDP in the cytosol. ITP:cytidine 5'-phosphotransferase (EC 2.7.1.48), encoded by WP_031548951.1.
- ITP + Uridine => H+ + IDP + UMP in the cytosol. Uridine kinase (ITP:Uridine) (EC 2.7.1.48), encoded by WP_031548951.1.

Subsystem: Pyrimidine metabolism